A KEGG organism pathway
Organism: Helobdella robusta (Eukaryotes > Animals > other Protostomes > Annelids)
Projected from a reference pathway through KEGG orthologs, so not all of it need apply to this organism.

Reactions
1-Methylxanthine => 1-Methyluric acid. 1-Methylxanthine + H2O + Oxygen <=> 1-Methyluric acid + Hydrogen peroxide (R07942, EC 1.17.3.2). Catalysed by xanthine dehydrogenase/oxidase: HELRODRAFT_110470, HELRODRAFT_77403.
1,7-Dimethylxanthine => 1,7-Dimethyluric acid. 1,7-Dimethylxanthine + Oxygen + H2O <=> 1,7-Dimethyluric acid + Hydrogen peroxide (R07977, EC 1.17.3.2). Catalysed by xanthine dehydrogenase/oxidase: HELRODRAFT_110470, HELRODRAFT_77403.
Theobromine => 3,7-Dimethyluric acid. Theobromine + H2O + Oxygen <=> 3,7-Dimethyluric acid + Hydrogen peroxide (R07978, EC 1.17.3.2). Catalysed by xanthine dehydrogenase/oxidase: HELRODRAFT_110470, HELRODRAFT_77403.
7-Methylxanthine => 7-Methyluric acid. 7-Methylxanthine + Oxygen + H2O <=> 7-Methyluric acid + Hydrogen peroxide (R07979, EC 1.17.3.2). Catalysed by xanthine dehydrogenase/oxidase: HELRODRAFT_110470, HELRODRAFT_77403.

Name of this pathway: Caffeine metabolism - Helobdella robusta
KEGG pathway hro00232
Class: Metabolism > Biosynthesis of other secondary metabolites
